RNA processing > RNA surveillance > non-canonical RNA decapping and decay > decapping nuclease (DXO1)
Brachypodium distachyon, MapMan bin assignment (PLAZA 5.0)

Identifier: 16.4.3.1
Parent bin: RNA processing > RNA surveillance > non-canonical RNA decapping and decay

Genes assigned to this bin (1):
- LOC100833686 (decapping nuclease DXO homolog, chloroplastic)
